Organism: Paenibacillus oryzae. Proteins placed by automatic annotation (unreviewed entries).

Sub-pathway: menaquinol from 1,4-dihydroxy-2-naphthoate
Step 2 of 2: demethylmenaquinone methyltransferase (EC 2.1.1.163). Genes: menG (A7K91_04410, A0A1A5YHR7)
  a 2-demethylmenaquinol + S-adenosyl-L-methionine = a menaquinol + S-adenosyl-L-homocysteine + H(+) [RHEA:42640]

Not placed at a step:
Member: futalosine hydrolase (EC 3.2.2.26). Genes: mqnB (A7K91_08590, A0A1A5YQU9)
  futalosine + H2O = dehypoxanthine futalosine + hypoxanthine [RHEA:25904]
Member: aminodeoxyfutalosine synthase (EC 2.5.1.120). Genes: mqnE (A7K91_13005, A0A1A5YFV1)
  3-[(1-carboxyvinyl)-oxy]benzoate + S-adenosyl-L-methionine + H2O = 6-amino-6-deoxyfutalosine + hydrogencarbonate + L-methionine + H(+) [RHEA:33075]
Member: cyclic dehypoxanthinyl futalosine synthase (EC 1.21.98.1). Genes: mqnC (A7K91_13200, A0A1A5YFN8)
  dehypoxanthine futalosine + S-adenosyl-L-methionine = cyclic dehypoxanthinylfutalosinate + 5'-deoxyadenosine + L-methionine + H(+) [RHEA:33083]
Member: 5,8-dihydroxy-2-naphthoate synthase (EC 4.1.99.29). Genes: mqnD (A7K91_08585, A0A1A5YQM3)
  cyclic dehypoxanthinylfutalosinate = 1,4-dihydroxy-6-naphthoate + dihydroxyacetone [RHEA:33087]
Member: chorismate dehydratase (EC 4.2.1.151). Genes: mqnA (A7K91_04395, A0A1A5YGW7)
  chorismate = 3-[(1-carboxyvinyl)-oxy]benzoate + H2O [RHEA:40051]
Other members. Genes: A7K91_18855 (A0A1A5YQU8)

Pathway: menaquinone biosynthesis (quinol/quinone metabolism) in Paenibacillus oryzae.
